Ectoine biosynthesis in Metabacillus indicus

Class: Amine and polyamine biosynthesis. Proteins placed by automatic annotation (unreviewed entries).

Sub-pathway: L-ectoine from L-aspartate 4-semialdehyde
Step 1 of 3: diaminobutyrate--2-oxoglutarate transaminase (EC 2.6.1.76). Genes: GS18_0206350 (A0A084H4L0)
  L-2,4-diaminobutanoate + 2-oxoglutarate = L-aspartate 4-semialdehyde + L-glutamate [RHEA:11160]
